One subsystem of Gut microbiome atlas model msp_0755c, a genome-scale metabolic model of unclassified Clostridiales 5 (metagenomic species pangenome msp_0755c): 10 reactions.
The model file names no subsystems; reactions are grouped by the subsystem or pathway that their identifiers have in BiGG, VMH, KEGG or MetaCyc, so a group may be only a fragment of its pathway.

- ATP + H+ + L-Tyrosine + tRNA(Tyr) -> PPi + AMP + L-Tyrosyl-tRNA(Tyr) in the cytosol. L-Tyrosine:tRNA(Tyr) ligase (AMP-forming) (EC 6.1.1.1), no gene assigned.
- ATP + L-Alanine + H+ + tRNA(Ala) -> PPi + AMP + L-Alanyl-tRNA in the cytosol. L-Alanine:tRNA(Ala) ligase (AMP-forming) (EC 6.1.1.7), no gene assigned.
- ATP + L-Arginine + H+ + tRNA(Arg) -> PPi + AMP + L-Arginyl-tRNA in the cytosol. L-Arginine:tRNA(Arg) ligase (AMP-forming) (EC 6.1.1.19), no gene assigned.
- ATP + H+ + L-Histidine + tRNA(His) -> PPi + AMP + L-Histidyl-tRNA(His) in the cytosol. L-Histidine:tRNA(His) ligase (AMP-forming) (EC 6.1.1.21), no gene assigned.
- ATP + H+ + L-Isoleucine + tRNA(Ile) -> PPi + AMP + L-Isoleucyl-tRNA(Ile) in the cytosol. L-Isoleucine:tRNA(Ile) ligase (AMP-forming) (EC 6.1.1.5), no gene assigned.
- ATP + H+ + L-Leucine + tRNA(Leu) -> PPi + AMP + L-Leucyl-tRNA in the cytosol. L-Leucine:tRNA(Leu) ligase (AMP-forming) (EC 6.1.1.4), no gene assigned.
- ATP + L-Phenylalanine + H+ + tRNA(Phe) -> PPi + AMP + L-Phenylalanyl-tRNA(Phe) in the cytosol. L-Phenylalanine:tRNA(Ala) ligase (AMP-forming) (EC 6.1.1.20), no gene assigned.
- ATP + H+ + L-Proline + tRNA(Pro) -> PPi + AMP + L-Prolyl-tRNA(Pro) in the cytosol. L-Proline:tRNA(Pro) ligase (AMP-forming) (EC 6.1.1.15), no gene assigned.
- ATP + L-Threonine + tRNA(Thr) -> PPi + AMP + L-Threonyl-tRNA(Thr) in the cytosol. L-Threonine:tRNA(Thr) ligase (AMP-forming) (EC 6.1.1.3), no gene assigned.
- ATP + L-Aspartate + H+ + tRNA(Asp) -> PPi + AMP + L-Aspartyl-tRNA(Asp) in the cytosol. L-Aspartate:tRNA(Asp) ligase (AMP-forming) (EC 6.1.1.12, 6.1.1.23), no gene assigned.

Subsystem: Aminoacyl-tRNA biosynthesis